LOC105039279 targets
Elaeis guineensis, PlantRegMap

Product: uncharacterized LOC105039279
Method: promoter scan with the factor's binding motif, no further support

Genes with the motif in their promoter (239):
LOC105054506 LOC105054314 LOC105058534 LOC105057046 LOC105060624 LOC105049416 LOC105048026 LOC105056087 LOC105038264 LOC105057282 TRNAE-UUC LOC105059602 LOC105055960 LOC105040298 LOC105042629 LOC105056838 LOC105031965 LOC105057455 LOC105037717 LOC105056903 LOC105058029 LOC105061290 LOC105060162 LOC105035421 LOC105039258
LOC105050010 LOC105042467 LOC105053295 LOC105057976 LOC105039704 LOC105045987 LOC105047158 LOC105040416 LOC105037085 LOC105037353 LOC105042221 LOC105040037 LOC105052996 LOC105061448 LOC105043942 LOC105042665 LOC105041985 LOC105059573 LOC105038660 LOC105033188 LOC105059927 LOC105035957 LOC105032906 LOC105058729 LOC105037570
LOC105034352 LOC105040853 LOC105035990 LOC105060317 LOC105049269 LOC105050236 LOC105052285 LOC105048635 LOC105043212 LOC105054113 LOC105042803 LOC105043068 LOC105057356 LOC105042169 LOC105054736 LOC105046699 LOC105038722 LOC105053731 LOC105059881 LOC105047415 LOC105045077 LOC105033562 LOC105055892 LOC105033339 TRNAL-CAA
LOC105035012 LOC105042374 LOC105041047 LOC105047781 LOC105038632 LOC105040338 LOC105034985 LOC105050538 LOC105042010 LOC105054032 LOC105045367 LOC105045567 LOC105058598 LOC105039249 LOC105050546 LOC105048465 LOC105032362 LOC105035495 LOC105053102 LOC105042810 LOC105046202 LOC105034293 LOC105055797 LOC105058784 LOC105037288
LOC105038385 LOC105046596 LOC105052881 LOC105038225 LOC105060338 LOC105044561 LOC105059038 LOC105053452 LOC105060188 LOC105044929 TRNAY-GUA LOC105057881 LOC105054256 LOC105041729 LOC105059577 LOC105032889 LOC105057403 LOC105061207 LOC105039018 LOC105042833 LOC105038216 LOC105048641 LOC105043442 LOC105052195 LOC105060951
LOC105058064 LOC105060176 LOC105050067 LOC105060540 LOC105043281 LOC105058467 LOC105057841 LOC105044326 LOC105038440 LOC105034910 LOC105043076 LOC105043549 LOC105039924 LOC105039160 LOC105049826 LOC105057584 LOC105043359 LOC105034503 LOC105057905 LOC105045692 LOC105048254 LOC105059694 LOC105049297 LOC105052544 LOC105039651
LOC105035423 LOC105036535 LOC105034091 LOC105047779 LOC105033475 LOC105036753 LOC105043664 LOC105037604 LOC105034767 LOC105034575 LOC105037445 LOC105048568 LOC105053707 LOC105058349 LOC105037933 LOC105032099 LOC105041632 LOC105041024 LOC105059969 LOC105052319 LOC105057783 LOC105034984 LOC105033766 LOC105059501 LOC105042971
LOC105033181 LOC105035378 LOC105047089 LOC105035113 LOC105061364 LOC105049768 LOC105039671 LOC105057486 LOC105057933 LOC105060751 LOC105047821 LOC105041999 LOC105035948 LOC105044080 LOC105052744 LOC105033278 LOC105037326 LOC105056647 LOC105044016 LOC105059490 LOC105053822 LOC105039519 LOC105039213 LOC105035352 LOC105052884
LOC105048355 LOC105059145 LOC105044364 LOC105057144 LOC105051116 LOC105035732 LOC105052600 LOC105057313 LOC105040313 LOC105058725 LOC105038003 LOC105061007 LOC105053257 LOC105060499 LOC105040796 LOC105048093 LOC105038565 LOC105060718 LOC105039975 LOC105032294 LOC105053144 LOC105039387 LOC105035607 LOC105058124 LOC105043621
LOC105057752 LOC105056314 LOC105045821 LOC105033171 LOC105050101 LOC105039659 LOC105039333 LOC105046018 LOC105058408 LOC105052915 LOC105056294 LOC105060187 LOC105035702 LOC105034673
